EMBL GEMs Rhodanobacter fulvus Jip2, a genome-scale metabolic model of Rhodanobacter fulvus Jip2: subsystems with one or two reactions
The model file names no subsystems; reactions are grouped by the subsystem or pathway that their identifiers have in BiGG, VMH, KEGG or MetaCyc, so a group may be only a fragment of its pathway.

Benzoate degradation
1. 3-oxoadipyl-CoA thiolase, EC 2.3.1.174
   CoA + 3-Oxoadipyl-CoA → Acetyl-CoA + Succinyl-CoA  (cytosol)
   Genes: WP_007080964.1

Pentose and glucuronate interconversions
1. Alpha-N-arabinofuranosidase
   2 H2O + Alpha-L-Arabinan (3 subunits) → 3 L-Arabinose  (extracellular space)
   Genes: WP_007081240.1

Fatty Acid Degradation
1. Acyl-CoA dehydrogenase (butanoyl-CoA), EC 1.3.99.2
   Crotonoyl-CoA + H+ + NADH → Butanoyl-CoA + NAD+  (cytosol)
   Genes: WP_007079797.1
2. Acyl-CoA dehydrogenase (hexanoyl-CoA), EC 1.3.1.44
   H+ + Trans-Hex-2-enoyl-CoA + NADH → Hexanoyl-CoA (n-C6:0CoA) + NAD+  (cytosol)
   Genes: WP_007079797.1 or WP_007080642.1

Pyruvate Met
1. Acylphosphatase (2), EC 3.6.1.7
   Acetyl phosphate + H2O → Acetate + H+ + Phosphate  (cytosol)
   Genes: WP_007082998.1

Nucleotide Metabolism
1. Adenylate kinase (Inorganic triphosphate), EC 2.7.4.3
   AMP + Inorganic triphosphate ⇌ ADP + Diphosphate  (cytosol)
   Genes: WP_040670507.1
2. CMP deaminase, EC 3.5.4.12
   CMP + H+ + H2O → Ammonium + UMP  (cytosol)
   Genes: WP_007080152.1 or WP_083838975.1

Nucleotides
1. Adenylate kinase (d form)
   DAMP + DATP ⇌ 2 DADP  (cytosol)
   Genes: WP_040670507.1
2. Sulfate adenylyltransferase, EC 2.7.7.4
   ATP + H+ + Sulfate → Adenosine 5'-phosphosulfate + Diphosphate  (cytosol)
   Genes: WP_007080621.1 and WP_007080622.1

Purine synthesis
1. Adenosine kinase
   Adenosine + GTP → AMP + GDP + H+  (cytosol)
   Genes: WP_007081993.1
2. Adenosine kinase
   Adenosine + DGTP → AMP + DGDP + H+  (cytosol)
   Genes: WP_007081993.1

Coenzymes and prosthetic groups
1. 4 amino 5 hydroxymethyl 2 methylpyrimidine synthetase
   5-amino-1-(5-phospho-D-ribosyl)imidazole + H2O → 4-Amino-5-hydroxymethyl-2-methylpyrimidine + Glycolaldehyde + 0.5 O2 + Phosphate  (cytosol)
   Genes: WP_007081592.1

IMP Biosynthesis
1. Phosphoribosylaminoimidazole carboxylase, EC 4.1.1.21
   5-amino-1-(5-phospho-D-ribosyl)imidazole + CO2 ⇌ 5-amino-1-(5-phospho-D-ribosyl)imidazole-4-carboxylate + H+  (cytosol)
   Genes: WP_007082227.1 and WP_040671013.1

TCA cycle
1. Pyruvate dehydrogenase (dihydrolipoamide dehydrogenase) reversible, EC 1.8.1.4
   NAD+ + Dihydrolipoamide → H+ + NADH + Lipoamide  (cytosol)
   Genes: WP_007079750.1 or WP_007081829.1
2. Oxoglutarate dehydrogenase (lipoamide), EC 1.2.4.2
   2-Oxoglutarate + H+ + Lipoamide ⇌ CO2 + S Succinyldihydrolipoamide  (cytosol)
   Genes: WP_007081831.1

Glycerolipid metabolism
1. Alcohol dehydrogenase  glycerol  NADP, EC 1.1.1.72
   D-Glyceraldehyde + H+ + NADPH → Glycerol + NADP+  (cytosol)
   Genes: WP_007081092.1 or WP_007081692.1
2. D-Glyceraldehyde dehydrogenase, EC 1.2.1.3
   D-Glyceraldehyde + H2O + NAD+ → (R)-Glycerate + 2 H+ + NADH  (cytosol)
   Genes: WP_007080791.1

Redox Metabolism
1. Peroxidase (multiple substrates), EC 1.11.1.7
   Hydrogen peroxide + Methanol → Formaldehyde + 2 H2O  (cytosol)
2. Aldehyde dehydrogenase  formaldehyde  NAD, EC 1.2.1.46
   Formaldehyde + H2O + NAD+ → Formate + 2 H+ + NADH  (cytosol)
   Genes: WP_007080791.1

Starch metabolism
1. Amylose hydrolysis by alpha-1,4-amylase
   199 H2O + Amylose (n=300 repeat units, alpha-1,4-glc) → 100 D-Glucose + 100 Maltose  (extracellular space)
   Genes: WP_007082918.1

Starch and sucrose metabolism
1. Beta-glucosidase, EC 3.2.1.74
   H2O + Cellobiose → 2 D-Glucose  (cytosol)
   Genes: WP_040670581.1
2. Alpha glucosidase, EC 3.2.1.20
   H2O + Maltose → 2 D-Glucose  (cytosol)
   Genes: WP_007082920.1

Cellulose Metabolism
1. Cellobiose phosphorylase, EC 2.4.1.20
   Phosphate + Cellobiose ⇌ D-Glucose 1-phosphate + D-Glucose  (cytosol)
   Genes: WP_007081451.1
2. Endoglucanase (beta-1,4 glc) (extracellular)
   124 H2O + Celluose (n=500 repeating units, beta-1,4 glc) → 125 Cellulose (n=4 repeating units)  (extracellular space)
   Genes: WP_083838906.1

Pyrimidine metabolism
1. DCMP deaminase, EC 3.5.4.12
   DCMP + H+ + H2O ⇌ DUMP + Ammonium  (cytosol)
   Genes: WP_007080152.1 or WP_083838975.1
2. DCTP deaminase, EC 3.5.4.13
   CTP + H+ + H2O → Ammonium + UTP  (cytosol)
   Genes: WP_007082700.1

Purine metabolism
1. Deoxyguanosine kinase, EC 2.7.1.113, 2.7.1.145, 2.7.1.74
   ATP + Deoxyguanosine → ADP + DGMP + H+  (cytosol)

Riboflavin metabolism
1. GTP cyclohydrolase II
   GTP + 3 H2O → Formate + 2 H+ + Diphosphate + 2 5 Diamino 6 hydroxy 4 5 phosphoribosylamino pyrimidine  (cytosol)
   Genes: WP_007082956.1
2. Diaminohydroxyphosphoribosylaminopyrimidine deaminase
   H+ + H2O + 2 5 Diamino 6 hydroxy 4 5 phosphoribosylamino pyrimidine → 5-Amino-6-(5'-phosphoribosylamino)uracil + Ammonium  (cytosol)
   Genes: WP_050982474.1

Energy Metabolism
1. Quinon:iron(III) oxidoreductase
   2 Fe3+ [extracellular space] + Ubiquinol [cytosol] → 2 Fe2+ [extracellular space] + 2 H+ [extracellular space] + Ubiquinone [cytosol]

Glycolysis
1. GADktpp, EC 1.1.99.3
   FAD [cytosol] + D-Gluconate [periplasm] ⇌ FADH2 [cytosol] + 2-Dehydro-D-gluconate [periplasm]
   Genes: WP_007080155.1 and WP_007080156.1

DGLU transport
1. D glutamate transport in via proton symport
   H+ [extracellular space] + D-Glutamate [extracellular space] → D-Glutamate [cytosol] + H+ [cytosol]

Glycogen Metabolism
1. Glycogen hydrolysis by samylases
   1124 H2O + Glycogen (n=1500 repeat units) (glc alpha 1,4/6 glc) → 750 D-Glucose + 375 Maltose  (extracellular space)
   Genes: WP_007082918.1

Glutathione metabolism
1. Glutathione peridoxase, EC 1.11.1.9
   2 Reduced glutathione + Hydrogen peroxide → Oxidized glutathione + 2 H2O  (cytosol)
   Genes: WP_007079838.1

Terpenoid backbone biosynthesis
1. Hydroxymethylglutaryl-CoA lyase, EC 4.1.3.4
   Hydroxymethylglutaryl CoA → Acetoacetate + Acetyl-CoA  (cytosol)
   Genes: WP_007081929.1

Citrate cycle (TCA cycle)
1. Isocitrate dehydrogenase (NAD), EC 1.1.1.41
   Isocitrate + NAD+ ⇌ 2-Oxoglutarate + CO2 + NADH  (cytosol)
   Genes: WP_007082662.1

Central Metabolism
1. Inositol 2-dehydrogenase, EC 1.1.1.18
   Myo-Inositol + NAD+ → H+ + NADH + 2-Inosose  (cytosol)
   Genes: WP_007079780.1 or WP_007082954.1
2. 3-oxoacid CoA-transferase (Succinyl-CoA: acetoacetate), EC 2.8.3.5
   Acetoacetate + Succinyl-CoA → Acetoacetyl-CoA + Succinate  (cytosol)
   Genes: WP_007079725.1 or WP_007079977.1

Channel-type facilitator
1. Potassium transport out via proton antiport
   Potassium [cytosol] + H+ [extracellular space] → H+ [cytosol] + Potassium [extracellular space]
   Genes: WP_007081037.1 or WP_007081039.1 or WP_007081041.1

Anaplerotic Pathway
1. Lactate dehydrogenase
   Menaquinol 8 + 2 Pyruvate + Dihydrolipoyl carrier protein LarG ⇌ 2 D-Lactate + Menaquinone 8 + Lipoyl carrier protein LarG  (cytosol)

Fructose and mannose metabolism
1. Mannose 1 phosphate guanylyltransferase, EC 2.7.7.13
   GTP + H+ + D-Mannose 1-phosphate → GDP-D-mannose + Diphosphate  (cytosol)
   Genes: WP_007082874.1
2. D sorbitol dehydrogenase  D fructose producing, EC 1.1.1.15
   NAD+ + D-Sorbitol → D-Fructose + H+ + NADH  (cytosol)

Polyprenyl Metabolism
1. 2C-methyl-D-erythritol 2,4 cyclodiphosphate dehydratase
   2-C-methyl-D-erythritol 2,4-cyclodiphosphate + H+ → 1-hydroxy-2-methyl-2-(E)-butenyl 4-diphosphate + H2O  (cytosol)
   Genes: WP_040669783.1

Vitamins and Cofactor Biosynthesis
1. 2C-methyl-D-erythritol 2,4 cyclodiphosphate dehydratase
   2-C-methyl-D-erythritol 2,4-cyclodiphosphate + H+ + Ferredoxin (reduced form 4:2) → 1-hydroxy-2-methyl-2-(E)-butenyl 4-diphosphate + H2O + Ferredoxin (oxidized form 4:2)  (cytosol)
   Genes: WP_040669783.1
2. Phosphopantothenate-cysteine ligase, EC 6.3.2.5
   D-4'-Phosphopantothenate + CTP + L-Cysteine → N-((R)-4-Phosphopantothenoyl)-L-cysteine + CDP + H+ + Phosphate  (cytosol)
   Genes: WP_040671141.1

1 2 Propanediol Catabolism
1. Methylmalonate-semialdehyde dehydrogenase (propanol), EC 1.2.1.87
   CoA + NAD+ + Propanal ⇌ H+ + NADH + Propanoyl-CoA  (cytosol)

Membrane bioenergetics
1. NADH dehydrogenase  Menaquinone 7  no proton
   H+ + NADH + Menaquinone 7 → NAD+ + Menaquinol 7  (cytosol)
   Genes: WP_007081590.1
2. Nitrate reductase
   2 H+ [cytosol] + Nitrate [cytosol] + Menaquinol 7 [cytosol] → H2O [cytosol] + Nitrite [cytosol] + 2 H+ [extracellular space] + Menaquinone 7 [cytosol]

Other
1. Ammomnium proton dissociation
   H+ + Ammonia ⇌ Ammonium  (cytosol)
   Genes: none (spontaneous)

Biomass and maintenance functions
1. Nucleoside-triphosphatase (ATP), EC 3.6.4.9
   ATP + H2O → ADP + H+ + Phosphate  (cytosol)
   Genes: WP_007080697.1 or WP_007081278.1 or WP_040671224.1
2. ATP maintenance requirement, EC 3.6.1.15, 3.6.1.3, 3.6.1.5
   ATP + H2O → ADP + H+ + Phosphate  (cytosol)
   Genes: none (spontaneous)

Nitrite metabolism
1. NTRARz
   Nitrate + Reduced thioredoxin → H2O + Nitrite + Oxidized thioredoxin  (cytosol)
   Genes: WP_007082267.1

Amino Acid Metabolism
1. Ornithine transacetylase, EC 2.3.1.35
   N2-Acetyl-L-ornithine + L-Glutamate ⇌ N-Acetyl-L-glutamate + Ornithine  (cytosol)
   Genes: WP_007081219.1
2. Phosphoserine:homoserine phosphotransferase
   L-Homoserine + O-Phospho-L-serine → O-Phospho-L-homoserine + L-Serine  (cytosol)

Gluconeogenesis
1. Pyruvate dehydrogenase (lipoamide), EC 1.2.4.1
   H+ + Pyruvate + Lipoamide → CO2 + S-Acetyldihydrolipoamide  (cytosol)
   Genes: WP_007081275.1
2. Pyruvate dehydrogenase (dihydrolipoamide) reversible, EC 2.3.1.12
   CoA + S-Acetyldihydrolipoamide ⇌ Acetyl-CoA + Dihydrolipoamide  (cytosol)

Fatty Acid Metabolism
1. PLCD
   H2O + Phosphatidyl 1D myo inositol → 1,2-Diacyl-sn-glycerol (dihexadecanoyl, n-C16:0) + H+ + 1D-myo-Inositol 1-phosphate  (cytosol)

Respiration
1. Polyphosphate kinase
   ATP + Diphosphate → ADP + Inorganic triphosphate  (cytosol)
   Genes: WP_007080540.1

Vitamin B6 metabolism
1. Pyridoxine oxidase, EC 1.4.3.5
   O2 + Pyridoxine → Hydrogen peroxide + Pyridoxal  (cytosol)
   Genes: WP_007080013.1 or WP_007082679.1

Pyridoxine Metabolism
1. Pyridoxal oxidase, EC 1.4.3.5
   2 Hydrogen peroxide + Pyridoxamine → 2 H2O + Ammonium + 0.5 O2 + Pyridoxal  (cytosol)
   Genes: WP_007080013.1

Secondary transporters
1. D sorbitol transport in via proton symport
   H+ [extracellular space] + D-Sorbitol [extracellular space] → H+ [cytosol] + D-Sorbitol [cytosol]
   Genes: WP_007081441.1

SUCC transport
1. Succinate transport via ABC system
   ATP [cytosol] + H2O [cytosol] + Succinate [extracellular space] → ADP [cytosol] + H+ [cytosol] + Phosphate [cytosol] + Succinate [cytosol]
   Genes: WP_007082397.1

Phosphate and sulfur
1. Sulfite reductase  NADPH2, EC 1.8.1.2
   4 H+ + 3 NADPH + Sulfite → 3 H2O + Hydrogen sulfide + 3 NADP+  (cytosol)
   Genes: WP_007081836.1 or WP_050982438.1

Lipopolysaccharide biosynthesis
1. DTDP-4-dehydrorhamnose reductase, EC 1.1.1.133
   DTDP-L-rhamnose + NADP+ ⇌ DTDP-4-dehydro-6-deoxy-L-mannose + H+ + NADPH  (cytosol)

Cofactor and Prosthetic Group Metabolism
1. Hydrogen peroxide reductase (thioredoxin), EC 1.11.1.16
   Hydrogen peroxide + Reduced thioredoxin → 2 H2O + Oxidized thioredoxin  (cytosol)
   Genes: (WP_007079859.1 and WP_007082668.1) or (WP_007081605.1 and WP_007082668.1)

Tryptophan metabolism
1. Tryptophan transaminase, EC 2.6.1.27
   2-Oxoglutarate + L-Tryptophan ⇌ L-Glutamate + Indolepyruvate  (cytosol)
   Genes: WP_007079693.1